FGFR3 signaling in chondrocyte proliferation and terminal differentiation
Organism: Bos taurus. WikiPathways WP4767.
This pathway was inferred from Homo sapiens pathway WP4767.gpml (WP4767_r141655) with a 100.0% conversion rate.
Classified as: parathyroid hormone signaling pathway; chondrocyte; Muenke Syndrome; thyroid hormone signaling pathway; fibroblast growth factor signaling pathway

Taken from Achondroplasia: Development, Pathenogenesis, and Therapy by Ornitz DM, Legeai-Mallet L.

Signaling pathways in the postnatal growth plate.
During endochondral bone development, FGF9 and FGF18, derived from the perichondrium and surrounding tissue, signal to FGFR3 in chondrocytes. The balance of chondrocyte proliferation and differentiation is controlled by crosstalk of several signaling pathways. Expression of FGFR3 is enhanced by thyroid hormone (T3/3,3',5'-Triiodothyronine) and suppressed by PTHLH (member of the parathyroid hormone family). FGFR3 signaling results in increased expression of Snail1 (encoded by SNAI1), which is required for activation of STAT1 and MAPK signaling (ERK1/2 and p38 branches). Signaling from PTHLH, IHH and BMPs antagonizes the suppression of chondrocyte proliferation by FGFR3. Both FGFR3 and PTHLH function to suppress chondrocyte differentiation and antagonize the action of Wnt signaling, which promotes differentiation. FGFR3 negatively regulates the autophagy protein, ATG5. Activation of downstream signals: PP2a (encoded by PPP2CA) regulates p107 (encoded by RBL1) activation, and STAT1 regulates p21Waf1/Cip1 (encoded by CKDN1A) activation. Both function to suppress chondrocyte proliferation. Activation of the MAPKs, ERK1, and ERK2, regulate Sox9 expression, which functions to suppress chondrocyte terminal differentiation and endochondral ossification.

Linked with a dotted arrow to the GeneProduct nodes are diseases caused by mutation in the respective gene.

Protein phosphorylation sites were added based on information from PhosphoSitePlus (R), www.phosphosite.org.

Steps of the pathway (the order is not curated; it follows the arrows of the diagram):
1. Produced by prehypertrophic and hypertrophic chondrocytes leads to IHH
2. IHH leads to Acrocapitofemoral dysplasia; Brachydactyly, type A1; Syndactyly Lueken type (dashed line)
3. IHH leads to PTHLH
4. IHH leads to Chondrocyte proliferation
5. PTHLH leads to PTH1R
6. PTHLH binds PTH1R
7. PTHLH leads to Brachydactyly, type E2 (dashed line)
8. PTH1R leads to Chondrodysplasia, Blomstrand type; Eiken syndrome; Metaphyseal chondrodysplasia, Murk Jansen type (dashed line)
9. PTH1R inhibits IHH
10. PTH1R inhibits Chondrocyte differentiation
11. PTH1R inhibits FGFR3
12. PTH1R is converted to Chondrocyte proliferation
13. FGFR3 is converted to PPP2CA
14. FGFR3 inhibits Wnt
15. FGFR3 leads to STAT1
16. FGFR3 leads to Thanatophoric dysplasia, type I; Thanatophoric dysplasia, type II; SADDAN; Achondroplasia; Hypochondroplasia; CATSHL syndrome; Crouzon syndrome with acanthosis nigricans; Muenke syndrome; LADD syndrome (dashed line)
17. FGFR3 is converted to (MAPK12, MAPK14, MAPK11, MAPK13) (inhibited by NPR2)
18. FGFR3 is converted to RAF1 (inhibited by NPR2)
19. FGFR3 inhibits ATG5
20. Wnt leads to Chondrocyte differentiation
21. STAT1 leads to CDKN1A [nucleus]
22. CDKN1A [nucleus] inhibits Chondrocyte proliferation
23. (MAPK12, MAPK14, MAPK11, MAPK13) is converted to SOX9 [nucleus]
24. SOX9 [nucleus] inhibits Chondrocyte differentiation
25. RAF1 is converted to (MAP2K1, MAP2K2)
26. (MAP2K1, MAP2K2) is converted to (MAPK1, MAPK3)
27. (MAPK1, MAPK3) is converted to SOX9 [nucleus]
28. ATG5 is converted to Autophagy
29. RBL1 {P at Thr369, P at Ser975, P at Ser640, P at Ser964} is converted to RBL1 [nucleus] (catalysed by PPP2CA)
30. RBL1 [nucleus] inhibits Chondrocyte proliferation
31. (BMP2, BMP4) leads to Chondrocyte proliferation
32. BMP2 leads to Brachydactyly, type A2 (dashed line)
33. (FGF18, FGF9) is converted to FGFR3
34. FGF9 leads to Multiple synostoses syndrome 3 (dashed line)
35. SNAI1 leads to STAT1
36. SNAI1 is converted to (MAPK12, MAPK14, MAPK11, MAPK13)
37. SNAI1 is converted to RAF1
38. CNP is converted to NPR2
39. NPR2 leads to OMIM:602875 Acromesomelic dysplasia, Maroteaux type; OMIM:615923 Epiphyseal chondrodysplasia, Miura type (dashed line)
40. 3,3',5'-Triiodothyronine leads to THRA
41. THRA is converted to FGFR3

Gene products (27): THRA, PTH1R, MAPK12, SNAI1, MAPK14, PTHLH, FGF18, FGF9, MAPK11, STAT1, ATG5, IHH, BMP2, RAF1, MAPK13, FGFR3, NPR2, CNP, BMP4, SOX9, RBL1, CDKN1A, PPP2CA, MAP2K1, MAP2K2, MAPK1, MAPK3

Small molecules: 3,3',5'-Triiodothyronine (CHEBI:11684)

Diagram labels: Hypertrophic chondrocytes; Pre-hypertrophic chondrocytes; Proliferating chondrocytes; Reserve chondrocytes; Perichondrium/periosteum
References:
- Hornbeck PV et al. (2015) PhosphoSitePlus, 2014: mutations, PTMs and recalibrations. Nucleic Acids Res. PMID 25514926
- Ornitz DM et al. (2017) Achondroplasia: Development, pathogenesis, and therapy. Dev Dyn. PMID 27987249